# Solute transport > carrier-mediated transport > choline transporter (CHER/CTL1)

Organism: Dioscorea dumetorum
Source: MapMan bin assignment (PLAZA 5.0)

Genes assigned to this bin (1):
- DDU689G0127

Identifier: 24.2.25
Parent bin: Solute transport > carrier-mediated transport
